Tetrahydrofolate interconversion in Citrus unshiu

Class: One-carbon metabolism. Proteins placed by automatic annotation (unreviewed entries).

Member: glycine hydroxymethyltransferase (EC 2.1.2.1). Genes: CUMW_061370 (A0A2H5NNC3), CUMW_061360 (A0A2H5NNF6), CUMW_150340 (A0A2H5PMM1), CUMW_175760 (A0A2H5PX63)
  (6R)-5,10-methylene-5,6,7,8-tetrahydrofolate + glycine + H2O = (6S)-5,6,7,8-tetrahydrofolate + L-serine [RHEA:15481]
Member: methylenetetrahydrofolate reductase (NADH) (EC 1.5.1.54); methylenetetrahydrofolate reductase [NAD(P)H] (EC 1.5.1.20). Genes: CUMW_175660 (A0A2H5PXY3)
  (6S)-5-methyl-5,6,7,8-tetrahydrofolate + NAD(+) = (6R)-5,10-methylene-5,6,7,8-tetrahydrofolate + NADH + H(+) [RHEA:19821]
Member: formate--tetrahydrofolate ligase (EC 6.3.4.3). Genes: CUMW_123250 (A0A2H5PC94)
  (6S)-5,6,7,8-tetrahydrofolate + formate + ATP = (6R)-10-formyltetrahydrofolate + ADP + phosphate [RHEA:20221]
